MapMan bin: Cellular respiration > oxidative phosphorylation > ATP synthase complex > peripheral MF1 subcomplex > subunit delta_
Species: Coffea canephora
Database: MapMan bin assignment (PLAZA 5.0)
Identifier: 2.4.6.2.5
Parent bin: Cellular respiration > oxidative phosphorylation > ATP synthase complex > peripheral MF1 subcomplex

Genes assigned to this bin (2):
- Cc02_g04940
- Cc02_g25550
